Carbohydrate-active enzymes of one genome, by CAZy family (locus or protein name [GenBank protein]).
Glycoside Hydrolases (GH) in 14 proteins; GlycosylTransferases (GT) in 30 proteins; Carbohydrate Esterases (CE) in 5 proteins; Carbohydrate-Binding Modules (CBM) in 2 proteins

GH3
  ACKFR1_01430 [XLO02377.1]
GH13
  ACKFR1_09750 [XLO01681.1]
  ACKFR1_07270 [XLO01229.1]
GH25
  ACKFR1_07230 [XLO01222.1]
GH32
  ACKFR1_07760 [XLO01322.1]
GH76
  ACKFR1_01675 [XLO02423.1]
GH77
  ACKFR1_03420 (MalQ) [XLO02738.1]
GHnc
  ACKFR1_08675 [XLO01492.1]
  ACKFR1_08170 [XLO01396.1]
  ACKFR1_08390 [XLO01439.1]
  ACKFR1_05070 (fragment) [XLO03044.1]
  ACKFR1_08755 [XLO01508.1]
GT2
  ACKFR1_09430 [XLO01626.1]
  ACKFR1_01295 [XLO02350.1]
  ACKFR1_06325 [XLO01057.1]
  ACKFR1_11965 [XLO02083.1]
GT2+GT2
  ACKFR1_03680 [XLO02785.1]
GT4
  ACKFR1_03610 [XLO02771.1]
  ACKFR1_11155 (MshA) [XLO01940.1]
  ACKFR1_07755 (GlgA) [XLO01321.1]
  ACKFR1_05600 [XLO03137.1]
  ACKFR1_01395 [XLO02370.1]
  ACKFR1_03605 (fragment) [XLO02770.1]
  ACKFR1_10910 [XLO03264.1]
  ACKFR1_04230 [XLO02887.1]
GT4+GT4
  ACKFR1_03650 [XLO02779.1]
GT20
  ACKFR1_02235 [XLO02530.1]
GT28
  ACKFR1_04345 (MurG) [XLO02908.1]
GT35
  ACKFR1_04655 [XLO02966.1]
GT39
  ACKFR1_08425 [XLO01446.1]
GT51
  ACKFR1_11570 [XLO02016.1]
  ACKFR1_00935 [XLO02284.1]
GT53
  ACKFR1_12010 [XLO02092.1]
GT81
  ACKFR1_07780 [XLO01326.1]
GT85
  ACKFR1_12005 [XLO02091.1]
GT87
  ACKFR1_04250 (fragment) [XLO02891.1]
  ACKFR1_07090 [XLO01195.1]
  ACKFR1_01875 [XLO02460.1]
GT89
  ACKFR1_01310 [XLO02353.1]
GT119
  ACKFR1_04340 [XLO02907.1]
  ACKFR1_00295 [XLO02167.1]
GTnc
  ACKFR1_03635 [XLO02776.1]
CE1
  ACKFR1_01315 [XLO02354.1]
  ACKFR1_01330 [XLO02357.1]
CE4
  ACKFR1_00390 [XLO02185.1]
CE14
  ACKFR1_07855 [XLO01338.1]
  ACKFR1_08095 (McA) [XLO01382.1]
CBM48+GH13
  ACKFR1_04540 (GlgX) [XLO02946.1]
  ACKFR1_07275 (GlgB) [XLO01230.1]

This is Corynebacterium tuberculostearicum YSMAA1_1_F5.